One subsystem of AGORA2 Coprococcus comes ERR1204042, a genome-scale metabolic model of Coprococcus comes ERR1204042, version 2.01: 7 reactions and 4 genes.

1. acyl-CoA dehydrogenase (butanoyl-CoA)
   crotonoyl-CoA(4-) + proton + Nicotinamide adenine dinucleotide - reduced -> Butanoyl-CoA + Nicotinamide adenine dinucleotide  (cytosol)
   Genes: ERR1204042.contigs.RAST.CDS.1956

2. Conversion of crotonoyl-CoA to butyryl-CoA by Bcd-Etf complex
   crotonoyl-CoA(4-) + Oxidized ferredoxin + 2 proton + 2 Nicotinamide adenine dinucleotide - reduced <-> Butanoyl-CoA + Reduced ferredoxin + 2 Nicotinamide adenine dinucleotide  (cytosol)

3. Phosphate butyryltransferase (EC 2.3.1.19)
   Butanoyl-CoA + hydrogenphosphate <-> Butanoyl phosphate + Coenzyme A  (cytosol)
   Genes: ERR1204042.contigs.RAST.CDS.1960

4. Butyrate kinase, reversible, EC 2.7.2.7
   ATP + Butyrate <-> ADP + Butanoyl phosphate  (cytosol)
   Genes: ERR1204042.contigs.RAST.CDS.1961

5. Ferredoxin:NAD oxidoreductase, generating a proton motive force, EC 1.18.1.3
   Reduced ferredoxin [cytosol] + Nicotinamide adenine dinucleotide [cytosol] <-> Oxidized ferredoxin [cytosol] + proton [extracellular space] + Nicotinamide adenine dinucleotide - reduced [cytosol]

6. acetoacetyl-CoA reductase reversible
   Acetoacetyl-CoA + proton + Nicotinamide adenine dinucleotide phosphate - reduced -> (S)-3-hydroxybutanoyl-CoA(4-) + Nicotinamide adenine dinucleotide phosphate  (cytosol)
   Genes: ERR1204042.contigs.RAST.CDS.1957

7. (S)-3-Hydroxybutanoyl-coa[c] 3-epimerase, EC 5.1.2.3
   (S)-3-hydroxybutanoyl-CoA(4-) <-> (R)-3-hydroxybutanoyl-CoA(4-)  (cytosol)

Subsystem: Butanoate metabolism